# Thiamine metabolism - Aster yellows witches'-broom phytoplasma AYWB
KEGG pathway ayw00730
Organism: Aster yellows witches'-broom phytoplasma AYWB (Prokaryotes > Bacteria > Mycoplasmatota > Phytoplasma)
Projected from a reference pathway through KEGG orthologs, so not all of it need apply to this organism.
Class: Metabolism > Metabolism of cofactors and vitamins

Reactions:
Adenylyl-[sulfur-carrier protein] => Thiocarboxy-[sulfur-carrier protein]. [Enzyme]-S-sulfanylcysteine + Adenylyl-[sulfur-carrier protein] + Reduced acceptor <=> AMP + Thiocarboxy-[sulfur-carrier protein] + [Enzyme]-cysteine + Acceptor (R07461, EC 2.8.1.4). Catalysed by tRNA uracil 4-sulfurtransferase: thiI (AYWB_577).
Thiamin monophosphate => Thiamine. Thiamin monophosphate + H2O <=> Thiamine + Orthophosphate (R02135, EC 3.1.3.100). Catalysed by ribosome biogenesis GTPase / thiamine phosphate phosphatase: AYWB_537.
Thiamin diphosphate => Thiamin monophosphate. Thiamin diphosphate + H2O <=> Thiamin monophosphate + Orthophosphate (R00615, EC 3.6.1.-). Catalysed by ribosome biogenesis GTPase / thiamine phosphate phosphatase: AYWB_537.
Thiamin diphosphate => Thiamin triphosphate. Thiamin diphosphate + ADP <=> Thiamin triphosphate + AMP (R11319, EC 2.7.4.3). Catalysed by adenylate kinase: adk (AYWB_501).
